Transferases: transferring one-carbon groups (EC 2.1) in the metabolic network rhea_RAT of Rattus norvegicus (Rat)

- glycine amidinotransferase: glycine + L-arginine <=> guanidinoacetate + L-ornithine [generic compartment 1]. Genes: Gatm. EC 2.1.4.1
- ornithine carbamoyltransferase: carbamoyl phosphate + L-ornithine <=> H(+) + L-citrulline + phosphate [generic compartment 1]. Genes: Otc. EC 2.1.3.3
- thiol S-methyltransferase: S-adenosyl-L-homocysteine + a methyl thioether <=> S-adenosyl-L-methionine + a thiol [generic compartment 1]. Genes: Tmt1b. EC 2.1.1.9
- glycine amidinotransferase: taurine + L-arginine <=> taurocyamine + L-ornithine [generic compartment 1]. Genes: Gatm. EC 2.1.4.1
- glycine amidinotransferase: 4-guanidinobutanoate + L-ornithine <=> 4-aminobutanoate + L-arginine [generic compartment 1]. Genes: Gatm. EC 2.1.4.1
- thiopurine S-methyltransferase: S-adenosyl-L-homocysteine + 6-methylthiopurine + H(+) <=> mercaptopurine + S-adenosyl-L-methionine [generic compartment 1]. Genes: Tpmt. EC 2.1.1.67
- phenylethanolamine N-methyltransferase: S-adenosyl-L-homocysteine + H(+) + N-methylphenylethanolamine <=> S-adenosyl-L-methionine + phenylethanolamine [generic compartment 1]. Genes: Pnmt. EC 2.1.1.28
- homocysteine S-methyltransferase: L-homocysteine + S-methyl-L-methionine <=> H(+) + 2 L-methionine [generic compartment 1]. Genes: Bhmt2. EC 2.1.1.10
- methionine synthase: (6S)-5,6,7,8-tetrahydrofolate + L-methionine <=> (6S)-5-methyl-5,6,7,8-tetrahydrofolate + L-homocysteine [generic compartment 1]. Genes: Mtr. EC 2.1.1.13
- phosphatidylethanolamine N-methyltransferase: S-adenosyl-L-homocysteine + a 1,2-diacyl-sn-glycero-3-phospho-N-methylethanolamine <=> a 1,2-diacyl-sn-glycero-3-phosphoethanolamine + S-adenosyl-L-methionine [generic compartment 1]. Genes: Pemt. EC 2.1.1.17
- protein-L-isoaspartate(D-aspartate) O-methyltransferase: [protein]-L-isoaspartate alpha-methyl ester + S-adenosyl-L-homocysteine <=> [protein]-L-isoaspartate + S-adenosyl-L-methionine [generic compartment 1]. Genes: Pcmt1. EC 2.1.1.77
- DNA (cytosine-5-)-methyltransferase: a 2'-deoxycytidine in DNA + S-adenosyl-L-methionine <=> a 5-methyl-2'-deoxycytidine in DNA + S-adenosyl-L-homocysteine [generic compartment 1]. Genes: Dnmt3a or Dnmt1. EC 2.1.1.37
- catechol O-methyltransferase: S-adenosyl-L-homocysteine + a guaiacol <=> S-adenosyl-L-methionine + a catechol [generic compartment 1]. Genes: Comt or Tomt. EC 2.1.1.6
- protein-histidine N-methyltransferase: N(tele)-methyl-L-histidyl-[protein] + S-adenosyl-L-homocysteine <=> L-histidyl-[protein] + S-adenosyl-L-methionine [generic compartment 1]. Genes: Mettl18 or Setd3. EC 2.1.1.85
- calmodulin-lysine N-methyltransferase: [calmodulin]-L-lysine + S-adenosyl-L-methionine <=> [calmodulin]-N(6)-methyl-L-lysine + S-adenosyl-L-homocysteine [generic compartment 1]. Genes: Camkmt. EC 2.1.1.60
- protein-S-isoprenylcysteine O-methyltransferase: [protein]-C-terminal S-[(2E,6E)-farnesyl]-L-cysteine + S-adenosyl-L-methionine <=> [protein]-C-terminal S-[(2E,6E)-farnesyl]-L-cysteine methyl ester + S-adenosyl-L-homocysteine [generic compartment 1]. Genes: Icmt. EC 2.1.1.100
- methylated-DNA--[protein]-cysteine S-methyltransferase: L-cysteinyl-[protein] + a 6-O-methyl-2'-deoxyguanosine in DNA <=> S-methyl-L-cysteinyl-[protein] + a 2'-deoxyguanosine in DNA [generic compartment 1]. Genes: Mgmt. EC 2.1.1.63
- methionyl-tRNA formyltransferase: N-formyl-L-methionyl-tRNA(fMet) + (6S)-5,6,7,8-tetrahydrofolate <=> L-methionyl-tRNA(fMet) + (6R)-10-formyltetrahydrofolate [generic compartment 1]. Genes: Mtfmt. EC 2.1.2.9
- protein-glutamate O-methyltransferase: L-glutamyl-[protein] + S-adenosyl-L-methionine <=> [protein]-L-glutamate 5-O-methyl ester + S-adenosyl-L-homocysteine [generic compartment 1]. Genes: Dcph1. EC 2.1.1.80
- 2-methoxy-6-polyprenyl-1,4-benzoquinol methylase: a 2-methoxy-6-(all-trans-polyprenyl)benzene-1,4-diol + S-adenosyl-L-methionine <=> a 5-methoxy-2-methyl-3-(all-trans-polyprenyl)benzene-1,4-diol + S-adenosyl-L-homocysteine [generic compartment 1]. Genes: Coq5. EC 2.1.1.201
- phosphatidyl-N-methylethanolamine N-methyltransferase: S-adenosyl-L-homocysteine + a 1,2-diacyl-sn-glycero-3-phospho-N,N-dimethylethanolamine <=> S-adenosyl-L-methionine + a 1,2-diacyl-sn-glycero-3-phospho-N-methylethanolamine [generic compartment 1]. Genes: Pemt. EC 2.1.1.71
- phosphatidyl-N-methylethanolamine N-methyltransferase: S-adenosyl-L-homocysteine + a 1,2-diacyl-sn-glycero-3-phosphocholine <=> S-adenosyl-L-methionine + a 1,2-diacyl-sn-glycero-3-phospho-N,N-dimethylethanolamine [generic compartment 1]. Genes: Pemt. EC 2.1.1.71
- tRNA(Phe) [7-(3-amino-3-carboxypropyl)wyosine(37)-O]-methyltransferase: 7-[(3S)-3-amino-3-carboxypropyl]wyosine(37) in tRNA(Phe) + S-adenosyl-L-methionine <=> 7-[(3S)-(3-amino-3-methoxycarbonyl)propyl]wyosine(37) in tRNA(Phe) + S-adenosyl-L-homocysteine [generic compartment 1]. Genes: Lcmt2. EC 2.1.1.290
- small RNA 2'-O-methyltransferase: small RNA 3'-end nucleotide + S-adenosyl-L-methionine <=> small RNA 3'-end 2'-O-methylnucleotide + S-adenosyl-L-homocysteine [generic compartment 1]. Genes: Henmt1. EC 2.1.1.386
- tRNA (cytosine(38)-C(5))-methyltransferase: cytidine(38) in tRNA + S-adenosyl-L-methionine <=> 5-methylcytidine(38) in tRNA + S-adenosyl-L-homocysteine [generic compartment 1]. Genes: Trdmt1. EC 2.1.1.204
- tRNA (adenine(9)-N(1))-methyltransferase: adenosine(9) in tRNA + S-adenosyl-L-methionine <=> N(1)-methyladenosine(9) in tRNA + S-adenosyl-L-homocysteine [generic compartment 1]. Genes: Trmt10c. EC 2.1.1.218
- tRNA (adenine(58)-N(1))-methyltransferase: adenosine(58) in tRNA + S-adenosyl-L-methionine <=> N(1)-methyladenosine(58) in tRNA + S-adenosyl-L-homocysteine [generic compartment 1]. Genes: Trmt61a. EC 2.1.1.220
- tRNA (guanine(9)-N(1))-methyltransferase: guanosine(9) in tRNA + S-adenosyl-L-methionine <=> N(1)-methylguanosine(9) in tRNA + S-adenosyl-L-homocysteine [generic compartment 1]. Genes: Trmt10a or Trmt10b or Trmt10c. EC 2.1.1.221
- 3-demethylubiquinol 3-O-methyltransferase: a 3-demethylubiquinol + S-adenosyl-L-methionine <=> a ubiquinol + S-adenosyl-L-homocysteine [generic compartment 1]. Genes: Coq3. EC 2.1.1.64
- polyprenyldihydroxybenzoate methyltransferase: a 3,4-dihydroxy-5-(all-trans-polyprenyl)benzoate + S-adenosyl-L-methionine <=> a 4-hydroxy-3-methoxy-5-(all-trans-polyprenyl)benzoate + S-adenosyl-L-homocysteine [generic compartment 1]. Genes: Coq3. EC 2.1.1.114
- type I protein arginine methyltransferase: L-arginyl-[protein] + 2 S-adenosyl-L-methionine <=> N(omega),N(omega)-dimethyl-L-arginyl-[protein] + 2 S-adenosyl-L-homocysteine [generic compartment 1]. Genes: Prmt1 or Prmt3 or Carm1 or Mettl23. EC 2.1.1.319
- type III protein arginine methyltransferase: L-arginyl-[protein] + S-adenosyl-L-methionine <=> N(omega)-methyl-L-arginyl-[protein] + S-adenosyl-L-homocysteine [generic compartment 1]. Genes: Prmt1 or Prmt3 or Prmt7. EC 2.1.1.321
- type II protein arginine methyltransferase: L-arginyl-[protein] + 2 S-adenosyl-L-methionine <=> N(omega),N(omega)'-dimethyl-L-arginyl-[protein] + 2 S-adenosyl-L-homocysteine [generic compartment 1]. Genes: Ndufaf7. EC 2.1.1.320
- [phosphatase 2A protein]-leucine-carboxy methyltransferase: [phosphatase 2A protein]-C-terminal L-leucine + S-adenosyl-L-methionine <=> [phosphatase 2A protein]-C-terminal L-leucine methyl ester + S-adenosyl-L-homocysteine [generic compartment 1]. Genes: Lcmt1. EC 2.1.1.233
- tRNA(Thr) (cytosine(32)-N(3))-methyltransferase: N(3)-methylcytidine(32) in tRNA(Ser) + S-adenosyl-L-homocysteine <=> cytidine(32) in tRNA(Ser) + S-adenosyl-L-methionine [generic compartment 1]. Genes: Mettl6. EC 2.1.1.268
- methylated-DNA--[protein]-cysteine S-methyltransferase: L-cysteinyl-[protein] + a 4-O-methyl-thymidine in DNA <=> S-methyl-L-cysteinyl-[protein] + a thymidine in DNA [generic compartment 1]. Genes: Mgmt. EC 2.1.1.63
- protein N-terminal monomethyltransferase: N-terminal L-alanyl-L-prolyl-L-lysyl-[protein] + S-adenosyl-L-methionine <=> N-terminal N-methyl-L-alanyl-L-prolyl-L-lysyl-[protein] + S-adenosyl-L-homocysteine [generic compartment 1]. Genes: Ntmt2. EC 2.1.1.299
- protein N-terminal monomethyltransferase: N-terminal L-prolyl-L-prolyl-L-lysyl-[protein] + S-adenosyl-L-methionine <=> N-terminal N-methyl-L-prolyl-L-prolyl-L-lysyl-[protein] + S-adenosyl-L-homocysteine [generic compartment 1]. Genes: Ntmt2. EC 2.1.1.299
- protein N-terminal monomethyltransferase: N-terminal L-seryl-L-prolyl-L-lysyl-[protein] + S-adenosyl-L-methionine <=> N-terminal N-methyl-L-seryl-L-prolyl-L-lysyl-[protein] + S-adenosyl-L-homocysteine [generic compartment 1]. Genes: Ntmt2. EC 2.1.1.299
- protein N-terminal methyltransferase: N-terminal L-alanyl-L-prolyl-L-lysyl-[protein] + 3 S-adenosyl-L-methionine <=> N-terminal N,N,N-trimethyl-L-alanyl-L-prolyl-L-lysyl-[protein] + 3 S-adenosyl-L-homocysteine [generic compartment 1]. Genes: Ntmt1. EC 2.1.1.244
- protein N-terminal methyltransferase: N-terminal L-seryl-L-prolyl-L-lysyl-[protein] + 3 S-adenosyl-L-methionine <=> N-terminal N,N,N-trimethyl-L-seryl-L-prolyl-L-lysyl-[protein] + 3 S-adenosyl-L-homocysteine [generic compartment 1]. Genes: Ntmt1. EC 2.1.1.244
- protein N-terminal methyltransferase: N-terminal L-prolyl-L-prolyl-L-lysyl-[protein] + 2 S-adenosyl-L-methionine <=> N-terminal N,N-dimethyl-L-prolyl-L-prolyl-L-lysyl-[protein] + 2 S-adenosyl-L-homocysteine [generic compartment 1]. Genes: Ntmt1. EC 2.1.1.244
- [histone H3]-lysine(4) N-trimethyltransferase: N(6),N(6),N(6)-trimethyl-L-lysyl(4)-[histone H3] + 3 S-adenosyl-L-homocysteine <=> L-lysyl(4)-[histone H3] + 3 S-adenosyl-L-methionine [generic compartment 1]. Genes: Prdm9 or Smyd2. EC 2.1.1.354
- [histone H3]-lysine(9) N-trimethyltransferase: N(6),N(6),N(6)-trimethyl-L-lysyl(9)-[histone H3] + 3 S-adenosyl-L-homocysteine <=> L-lysyl(9)-[histone H3] + 3 S-adenosyl-L-methionine [generic compartment 1]. Genes: Prdm9 or Prdm2. EC 2.1.1.355
- [histone H3]-lysine(36) N-dimethyltransferase: L-lysyl(36)-[histone H3] + 2 S-adenosyl-L-methionine <=> N(6),N(6)-dimethyl-L-lysyl(36)-[histone H3] + 2 S-adenosyl-L-homocysteine [generic compartment 1]. Genes: Setmar. EC 2.1.1.357
- [histone H3]-lysine(36) N-trimethyltransferase: N(6),N(6),N(6)-trimethyl-L-lysyl(36)-[histone H3] + 3 S-adenosyl-L-homocysteine <=> L-lysyl(36)-[histone H3] + 3 S-adenosyl-L-methionine [generic compartment 1]. Genes: Prdm9. EC 2.1.1.359
- [histone H4]-lysine(20) N-methyltransferase: L-lysyl(20)-[histone H4] + S-adenosyl-L-methionine <=> N(6)-methyl-L-lysyl(20)-[histone H4] + S-adenosyl-L-homocysteine [generic compartment 1]. Genes: Kmt5b or Kmt5c or Prdm9. EC 2.1.1.361
- [histone H4]-N-methyl-L-lysine(20) N-methyltransferase: N(6)-methyl-L-lysyl(20)-[histone H4] + S-adenosyl-L-methionine <=> N(6),N(6)-dimethyl-L-lysyl(20)-[histone H4] + S-adenosyl-L-homocysteine [generic compartment 1]. Genes: Kmt5b or Kmt5c or Prdm9. EC 2.1.1.362
- phenylethanolamine N-methyltransferase: S-adenosyl-L-homocysteine + (R)-adrenaline + H(+) <=> S-adenosyl-L-methionine + (R)-noradrenaline [generic compartment 1]. Genes: Pnmt. EC 2.1.1.28
- catechol O-methyltransferase: S-adenosyl-L-homocysteine + H(+) + 2-methoxyestrone <=> S-adenosyl-L-methionine + 2-hydroxyestrone [generic compartment 1]. Genes: Comt. EC 2.1.1.6
- catechol O-methyltransferase: S-adenosyl-L-homocysteine + H(+) + 2-methoxy-17beta-estradiol <=> S-adenosyl-L-methionine + 2-hydroxy-17beta-estradiol [generic compartment 1]. Genes: Comt. EC 2.1.1.6
- thymidylate synthase: (6R)-5,10-methylene-5,6,7,8-tetrahydrofolate + dUMP <=> dTMP + 7,8-dihydrofolate [generic compartment 1]. Genes: Tyms. EC 2.1.1.45
- phosphoribosylaminoimidazolecarboxamide formyltransferase: 5-amino-1-(5-phospho-beta-D-ribosyl)imidazole-4-carboxamide + (6R)-10-formyltetrahydrofolate <=> (6S)-5,6,7,8-tetrahydrofolate + 5-formamido-1-(5-phospho-D-ribosyl)imidazole-4-carboxamide [generic compartment 1]. Genes: Atic. EC 2.1.2.3
- glutamate formimidoyltransferase: (6S)-5,6,7,8-tetrahydrofolate + N-formimidoyl-L-glutamate <=> 5-formimidoyltetrahydrofolate + L-glutamate [generic compartment 1]. Genes: Ftcd. EC 2.1.2.5
- mRNA (guanine-N(7))-methyltransferase: S-adenosyl-L-homocysteine + a 5'-end (N(7)-methyl 5'-triphosphoguanosine)-ribonucleoside in mRNA <=> a 5'-end (5'-triphosphoguanosine)-ribonucleoside in mRNA + S-adenosyl-L-methionine [generic compartment 1]. Genes: Rnmt. EC 2.1.1.56
- methyltransferase cap1: S-adenosyl-L-homocysteine + a 5'-end (N(7)-methyl 5'-triphosphoguanosine)-(2'-O-methyl-ribonucleoside) in mRNA <=> a 5'-end (N(7)-methyl 5'-triphosphoguanosine)-ribonucleoside in mRNA + S-adenosyl-L-methionine [generic compartment 1]. Genes: Cmtr1. EC 2.1.1.57
- carnosine N-methyltransferase: S-adenosyl-L-homocysteine + H(+) + anserine <=> S-adenosyl-L-methionine + carnosine [generic compartment 1]. Genes: Carnmt1. EC 2.1.1.22
- acetylserotonin O-methyltransferase: S-adenosyl-L-homocysteine + H(+) + melatonin <=> S-adenosyl-L-methionine + N-acetylserotonin [generic compartment 1]. Genes: Asmt. EC 2.1.1.4
- glycine N-methyltransferase: S-adenosyl-L-homocysteine + H(+) + sarcosine <=> S-adenosyl-L-methionine + glycine [generic compartment 1]. Genes: Gnmt. EC 2.1.1.20
- histamine N-methyltransferase: S-adenosyl-L-homocysteine + H(+) + N(tau)-methylhistamine <=> S-adenosyl-L-methionine + histamine [generic compartment 1]. Genes: Hnmt. EC 2.1.1.8
- guanidinoacetate N-methyltransferase: S-adenosyl-L-homocysteine + H(+) + creatine <=> S-adenosyl-L-methionine + guanidinoacetate [generic compartment 1]. Genes: Gamt. EC 2.1.1.2
- arsenite methyltransferase: 3 [thioredoxin]-dithiol + 3 S-adenosyl-L-methionine + arsenic triglutathione <=> 3 [thioredoxin]-disulfide + 3 S-adenosyl-L-homocysteine + 3 glutathione + trimethylarsine [generic compartment 1]. Genes: As3mt. EC 2.1.1.137
- arsenite methyltransferase: [thioredoxin]-dithiol + S-adenosyl-L-methionine + arsenic triglutathione + 2 H2O <=> [thioredoxin]-disulfide + S-adenosyl-L-homocysteine + 3 glutathione + methylarsonous acid [generic compartment 1]. Genes: As3mt. EC 2.1.1.137
- arsenite methyltransferase: 2 [thioredoxin]-dithiol + 2 S-adenosyl-L-methionine + arsenic triglutathione + H2O <=> 2 [thioredoxin]-disulfide + 2 S-adenosyl-L-homocysteine + dimethylarsinous acid + 3 glutathione [generic compartment 1]. Genes: As3mt. EC 2.1.1.137
- betaine--homocysteine S-methyltransferase: L-homocysteine + glycine betaine <=> N,N-dimethylglycine + L-methionine [generic compartment 1]. Genes: Bhmt. EC 2.1.1.5
